CRANIOMETADIAPHYSEAL OSTEOSCLEROSIS WITH HIP DYSPLASIA
Mus musculus, Rat Genome Database disease ontology annotations

This disease is characterized by macrocephaly, cranial hyperostosis, anvertebral endplate sclerosis, and hip dysplasia. Bone biopsy of patients shows evidence of increased osteoblast and reduced osteoclast function at the growth plate resorption zone, resulting in coarse trabeculae.

Identifier: DOID:9007954
Synonyms: CMDOH
Parent terms: is a craniodiaphyseal dysplasia
Evidence codes: ISO sequence orthology

Genes annotated directly (1):
- Axin1 (axin 1): ISO from OMIM; ISO from ClinVar PMID:25741868
